# Protein biosynthesis > ribosome biogenesis > small ribosomal subunit (SSU) > SSU processome > pre-40S ribosomal subunit nuclear assembly > assembly factor (Sof1)

Organism: Oryza sativa ssp. japonica
Source: MapMan bin assignment (PLAZA 5.0)

Genes assigned to this bin (1):
- LOC4326362 (uncharacterized LOC4326362)

Identifier: 17.1.3.2.1.7
Parent bin: Protein biosynthesis > ribosome biogenesis > small ribosomal subunit (SSU) > SSU processome > pre-40S ribosomal subunit nuclear assembly
